IMP biosynthesis via salvage pathway in Anopheles farauti

Class: Purine metabolism. Proteins placed by automatic annotation (unreviewed entries).

Sub-pathway: IMP from AMP
Step 1 of 1: AMP deaminase (EC 3.5.4.6). Genes: AFAF010522 (A0A182QHY2)
  AMP + H2O + H(+) = IMP + NH4(+) [RHEA:14777]
